# Lipoic acid metabolism - Edwardsiella anguillarum
KEGG pathway ete00785
Organism: Edwardsiella anguillarum (Prokaryotes > Bacteria > Enterobacteria > Edwardsiella)
Derived from the reference map by orthology, which does not show that the pathway is active here.
Class: Metabolism > Metabolism of cofactors and vitamins

Pyruvate oxidation, pyruvate => acetyl-CoA (module M00307, complete in this genome):
Step 1: Pyruvate + Thiamin diphosphate => 2-(alpha-Hydroxyethyl)thiamine diphosphate. Pyruvate + Thiamin diphosphate <=> 2-(alpha-Hydroxyethyl)thiamine diphosphate + CO2 (R00014, EC 1.2.4.1). Catalysed by pyruvate dehydrogenase E1 component: aceE (ETEE_2427).
Step 2: 2-(alpha-Hydroxyethyl)thiamine diphosphate + Enzyme N6-(lipoyl)lysine <=> [Dihydrolipoyllysine-residue acetyltransferase] S-acetyldihydrolipoyllysine + Thiamin diphosphate (R03270, EC 1.2.4.1). Catalysed by pyruvate dehydrogenase E1 component: aceE.
Step 3: [Dihydrolipoyllysine-residue acetyltransferase] S-acetyldihydrolipoyllysine => Acetyl-CoA + Enzyme N6-(dihydrolipoyl)lysine. Acetyl-CoA + Enzyme N6-(dihydrolipoyl)lysine <=> CoA + [Dihydrolipoyllysine-residue acetyltransferase] S-acetyldihydrolipoyllysine (R02569, EC 2.3.1.12). Catalysed by pyruvate dehydrogenase E2 component (dihydrolipoyllysine-residue acetyltransferase): aceF (ETEE_2428).
Alternative to steps 1-3: Pyruvate => Acetyl-CoA. Pyruvate + CoA + NAD+ <=> Acetyl-CoA + CO2 + NADH + H+ (R00209, EC 1.2.1.104). Catalysed by pyruvate dehydrogenase E1 component: aceE; dihydrolipoyl dehydrogenase: lpd (ETEE_1697), ETEE_2429; pyruvate dehydrogenase E2 component (dihydrolipoyllysine-residue acetyltransferase): aceF. Alternatively: 2 Reduced ferredoxin + Acetyl-CoA + CO2 + 2 H+ <=> 2 Oxidized ferredoxin + Pyruvate + CoA (R01196, EC 1.2.7.1). Catalysed by pyruvate-ferredoxin/flavodoxin oxidoreductase: nifJ (ETEE_0585), nifJ (ETEE_3824). Alternatively: Pyruvate + CoA + Oxidized flavodoxin <=> Acetyl-CoA + CO2 + Reduced flavodoxin (R10866, EC 1.2.8.1). Catalysed by pyruvate-ferredoxin/flavodoxin oxidoreductase: nifJ.
Step 4: Enzyme N6-(dihydrolipoyl)lysine <=> Enzyme N6-(lipoyl)lysine. Enzyme N6-(dihydrolipoyl)lysine + NAD+ <=> Enzyme N6-(lipoyl)lysine + NADH + H+ (R07618, EC 1.8.1.4). Catalysed by dihydrolipoyl dehydrogenase: lpd, ETEE_2429.

Lipoic acid biosynthesis, plants and bacteria, octanoyl-ACP => dihydrolipoyl-E2/H (module M00881, complete in this genome):
Step 1: Octanoyl-[acp] => [Lipoyl-carrier protein E2]-N6-octanoyl-L-lysine. Octanoyl-[acp] + Lipoyl-carrier protein E2 <=> [Lipoyl-carrier protein E2]-N6-octanoyl-L-lysine + Acyl-carrier protein (R12427, EC 2.3.1.181). Catalysed by lipoyl(octanoyl) transferase: lipB (ETEE_0750).
Step 2: [Lipoyl-carrier protein E2]-N6-octanoyl-L-lysine => Enzyme N6-(dihydrolipoyl)lysine. [Lipoyl-carrier protein E2]-N6-octanoyl-L-lysine + [Fe-S] cluster scaffold protein carrying a [4Fe-4S]2+ cluster + 2 S-Adenosyl-L-methionine + 2 Reduced [2Fe-2S] ferredoxin + 8 H+ <=> Enzyme N6-(dihydrolipoyl)lysine + [Fe-S] cluster scaffold protein + 2 Hydrogen sulfide + 4 Fe2+ + 2 L-Methionine + 2 5'-Deoxyadenosine + 2 Oxidized [2Fe-2S] ferredoxin (R12423, EC 2.8.1.8). Catalysed by lipoyl synthase: lipA (ETEE_0751).
Step 3: From the substrate of step 1: Octanoyl-[acp] => [Glycine cleavage system H]-N6-octanoyl-L-lysine. Octanoyl-[acp] + Glycine cleavage system H <=> [Glycine cleavage system H]-N6-octanoyl-L-lysine + Acyl-carrier protein (R12428, EC 2.3.1.181). Catalysed by lipoyl(octanoyl) transferase: lipB.
Step 4: [Glycine cleavage system H]-N6-octanoyl-L-lysine => Dihydrolipoylprotein. [Glycine cleavage system H]-N6-octanoyl-L-lysine + [Fe-S] cluster scaffold protein carrying a [4Fe-4S]2+ cluster + 2 S-Adenosyl-L-methionine + 2 Reduced [2Fe-2S] ferredoxin + 8 H+ <=> Dihydrolipoylprotein + [Fe-S] cluster scaffold protein + 2 Hydrogen sulfide + 4 Fe2+ + 2 L-Methionine + 2 5'-Deoxyadenosine + 2 Oxidized [2Fe-2S] ferredoxin (R12424, EC 2.8.1.8). Catalysed by lipoyl synthase: lipA.

Glycine cleavage system (module M00621, complete in this genome):
Step 1: Glycine + Lipoylprotein <=> [Protein]-S8-aminomethyldihydrolipoyllysine + CO2 (R03425, EC 1.4.4.2). Catalysed by glycine cleavage system P protein (glycine dehydrogenase): gcvP (ETEE_1167).
Step 2: [Protein]-S8-aminomethyldihydrolipoyllysine + Tetrahydrofolate <=> Dihydrolipoylprotein + 5,10-Methylenetetrahydrofolate + Ammonia (R04125, EC 2.1.2.10). Catalysed by glycine cleavage system T protein (aminomethyltransferase): gcvT (ETEE_1169).
Step 3: Dihydrolipoylprotein <=> Lipoylprotein. Dihydrolipoylprotein + NAD+ <=> Lipoylprotein + NADH + H+ (R03815, EC 1.8.1.4). Catalysed by dihydrolipoyl dehydrogenase: lpd, ETEE_2429.
Step 4: From the substrate of step 2: Glycine + Tetrahydrofolate => Ammonia + 5,10-Methylenetetrahydrofolate. Glycine + Tetrahydrofolate + NAD+ <=> 5,10-Methylenetetrahydrofolate + Ammonia + CO2 + NADH + H+ (R01221, EC 1.4.1.27). Catalysed by glycine cleavage system P protein (glycine dehydrogenase): gcvP; dihydrolipoyl dehydrogenase: lpd, ETEE_2429; glycine cleavage system T protein (aminomethyltransferase): gcvT; glycine cleavage system H protein: gcvH (ETEE_1168).

Further reactions:
2-Oxoglutarate + Thiamin diphosphate => 3-Carboxy-1-hydroxypropyl-ThPP. 2-Oxoglutarate + Thiamin diphosphate <=> 3-Carboxy-1-hydroxypropyl-ThPP + CO2 (R00621, EC 1.2.4.2). Catalysed by 2-oxoglutarate dehydrogenase E1 component: sucA (ETEE_0680).
3-Carboxy-1-hydroxypropyl-ThPP + Enzyme N6-(lipoyl)lysine <=> [Dihydrolipoyllysine-residue succinyltransferase] S-succinyldihydrolipoyllysine + Thiamin diphosphate (R03316, EC 1.2.4.2). Catalysed by 2-oxoglutarate dehydrogenase E1 component: sucA.
[Dihydrolipoyllysine-residue succinyltransferase] S-glutaryldihydrolipoyllysine => Enzyme N6-(dihydrolipoyl)lysine + Glutaryl-CoA. Glutaryl-CoA + Enzyme N6-(dihydrolipoyl)lysine <=> CoA + [Dihydrolipoyllysine-residue succinyltransferase] S-glutaryldihydrolipoyllysine (R02571, EC 2.3.1.61). Catalysed by 2-oxoglutarate dehydrogenase E2 component (dihydrolipoamide succinyltransferase): sucB (ETEE_0679).
[Dihydrolipoyllysine-residue succinyltransferase] S-succinyldihydrolipoyllysine => Succinyl-CoA + Enzyme N6-(dihydrolipoyl)lysine. Succinyl-CoA + Enzyme N6-(dihydrolipoyl)lysine <=> CoA + [Dihydrolipoyllysine-residue succinyltransferase] S-succinyldihydrolipoyllysine (R02570, EC 2.3.1.61). Catalysed by 2-oxoglutarate dehydrogenase E2 component (dihydrolipoamide succinyltransferase): sucB.
(R)-Lipoate => Lipoyl-AMP. ATP + (R)-Lipoate <=> Diphosphate + Lipoyl-AMP (R07770, EC 6.3.1.20). Catalysed by lipoate---protein ligase: lplA (ETEE_3848).
Octanoic acid => [Lipoyl-carrier protein E2]-N6-octanoyl-L-lysine. ATP + Octanoic acid + Lipoyl-carrier protein E2 <=> [Lipoyl-carrier protein E2]-N6-octanoyl-L-lysine + AMP + Diphosphate (R12429, EC 6.3.1.20). Catalysed by lipoate---protein ligase: lplA.
(R)-Lipoate => Lipoylprotein. ATP + (R)-Lipoate + Glycine cleavage system H <=> Lipoylprotein + AMP + Diphosphate (R12433, EC 6.3.1.20). Catalysed by lipoate---protein ligase: lplA.
Dihydrolipoate => Dihydrolipoyl-AMP. ATP + Dihydrolipoate <=> Dihydrolipoyl-AMP + Diphosphate (R12434). Catalysed by lipoate---protein ligase: lplA.
(R)-Lipoate => Enzyme N6-(lipoyl)lysine. ATP + (R)-Lipoate + Lipoyl-carrier protein E2 <=> Enzyme N6-(lipoyl)lysine + AMP + Diphosphate (R12449, EC 6.3.1.20). Catalysed by lipoate---protein ligase: lplA.

Modules complete in this genome:
Glycine cleavage system (M00621)
Pyruvate oxidation, pyruvate => acetyl-CoA (M00307)
Lipoic acid biosynthesis, plants and bacteria, octanoyl-ACP => dihydrolipoyl-E2/H (M00881)
